EMBL GEMs Halobacillus karajensis DSM 14948: Exchange and demand reactions
Organism: Halobacillus karajensis DSM 14948
166 reactions.

Boundary reactions, extracellular space, both ways: (R)-Propane-1,2-diol; (S)-Propane-1,2-diol; D-Glucose; H2O; 2',3'-Cyclic AMP; 2',3'-Cyclic CMP; 2',3'-Cyclic GMP; 2',3'-Cyclic UMP; 2-Dehydro-D-gluconate; H+; 2-Phosphoglycolate; L-Leucine; 3'-AMP; 3'-cmp; 3'-GMP; 3-Methylbutanoic acid; L-alanine-D-glutamate-meso-2,6-diaminoheptanedioate; 3'-UMP; L-Alanine; Chloride; L-alanine-D-glutamate-meso-2,6-diaminoheptanedioate-D-alanine; 5-Methylthio-D-ribose; L-Arabinose; L Arabinitol; 4-Aminobutanoate; Acetoacetate; Acetaldehyde; Choline; Phosphate; Riboflavin; Adenosine; Ammonium; Adenine; L-Malate; D-Alanyl-D-alanine; L-Cysteine; D-Alanine; L-Glutamine; Glycine; L-Arginine; Allantoin; Cys-Gly; Maltose; Maltotriose; Starch n=1200 repeat units (300 repeat units amylose, 900 repeat units amylopectin, corresponds to potatoe starch); Amylose (n=300 repeat units, alpha-1,4-glc); N-Acetyl-D-glucosamine(anhydrous)N-Acetylmuramic acid; D Arabinose; Fe3+; L-Lysine; Ornithine; L-Ascorbate; L-Aspartate; Potassium; L-Proline; Butanesulfonate; Butyrate (n-C4:0); Benzaldehyde; Benzoate; Calcium; 1,5-Diaminopentane; Catechol; Choline sulfate; Citrate; Magnesium; Mn2+; Co2+; Zinc; Succinate; Formate; CO2; L-Carnitine; Cu2+; O2; L-Glutamate; Cytidine; Deoxyadenosine; Decanoate (n-C10:0); Deoxycytidine; 2-Dehydro-3-deoxy-D-gluconate; D-Lactate; Deoxyribose; D-Serine; Deoxyuridine; D-Galacturonate; Ethanolamine; Fe2+; D-Fructose; Fumarate; D-Galactose; Galactitol; Reduced glutathione; D-Gluconate; D Gluconate; D-Glucarate; D-Glucuronate; Glycerol 3-phosphate; D-Glyceraldehyde; Glycine betaine; Glycolate; Glycogen (n=1500 repeat units) (glc alpha 1,4/6 glc); Glycerol; Guanosine; Guanine; Hydrogen sulfide; Protoheme; Hexanesulfonate; 4-Hydroxyphenylacetate; Hypoxanthine; Taurine; L-Isoleucine; Myo-Inositol; Alpha L Arabinan; L-Lactate; D-Malate; Maltoheptaose; D-Mannose 1-phosphate; Two linked disacharide pentapeptide murein units (uncrosslinked, middle of chain); Two disacharide linked murein units, pentapeptide crosslinked tetrapeptide (A2pm->D-ala) (middle of chain); Two disacharide linked murein units, pentapeptide corsslinked tripeptide (A2pm->A2pm) (middle of chain); Three linked disacharide pentapeptide murein units (uncrosslinked, middle of chain); Three disacharide linked murein units (pentapeptide crosslinked tetrapeptide (A2pm->D-ala) tetrapeptide corsslinked tetrapeptide (A2pm->D-ala)) (middle of chain); Two disacharide linked murein units, tetrapeptide corsslinked tetrapeptide (A2pm->D-ala) (middle of chain); Three disacharide linked murein units (tetrapeptide crosslinked tetrapeptide (A2pm->D-ala) & tetrapeptide corsslinked tetrapeptide (A2pm->D-ala)) (middle of chain); Two linked disacharide pentapeptide and tetrapeptide murein units (uncrosslinked, middle of chain); Two linked disacharide tetrapeptide murein units (uncrosslinked, middle of chain); Two linked disacharide tetrapeptide and tripeptide murein units (uncrosslinked, middle of chain); Two linked disacharide pentapeptide and tripeptide murein units (uncrosslinked, middle of chain); L-Methionine; L Methionine S oxide; D-Mannitol; Molybdate; Undecaprenyl-diphospho-N-acetylmuramoyl-(N-acetylglucosamine)-L-ala-D-glu-meso-2,6-diaminopimeloyl-D-ala-D-ala; Undecaprenyl diphosphate; Nitrite; Nitrate; Nitric oxide; Uridine; Undecaprenyl diphosphate galactose-rhamnose-mannose-abequose-acetyl; Octanoate (n-C8:0); Phenylacetic acid; Phthiocerol dimycocerosate A (Mtb); (R)-Pantothenate; Propionate (n-C3:0); Putrescine; Pullulan (n=1200 repeat units, alpha-1,4 and alph-1,6 bounds); Sulfate; L-Tryptophan; L-Valine; Raffinose.
Boundary reactions, extracellular space, both ways: Spermidine; Urea; D-Ribose; D-Sorbitol; Sulfur; Sucrose; L-tartrate; Thiamin; Thymidine; Uracil; Xanthine; D-Xylose.
Boundary reactions, cytosol, leaves the system: 4-Hydroxy-benzyl alcohol; Bis-molybdopterin guanine dinucleotide; 4-hydroxy-5-methyl-3(2H)-furanone; Oxamate.